A KEGG organism pathway
Organism: Legionella antarctica (Prokaryotes > Bacteria > other Gammaproteobacteria > Legionella)
Projected from a reference pathway through KEGG orthologs, so not all of it need apply to this organism.
Only part of this genome's gene assignments is listed here.

## Reaction sequence 1
Step 1: Acetyl-[acyl-carrier protein] + Malonyl-[acyl-carrier protein] => Acetoacetyl-[acp]. Acetyl-[acyl-carrier protein] + Malonyl-[acyl-carrier protein] <=> Acetoacetyl-[acp] + CO2 + Acyl-carrier protein (R04355, EC 2.3.1.179, 2.3.1.41). Catalysed by 3-oxoacyl-[acyl-carrier-protein] synthase I: fabF_2 (TUM19329_03990), fabF_3 (TUM19329_04000), TUM19329_30190; 3-oxoacyl-[acyl-carrier-protein] synthase II: fabF_1 (TUM19329_02160), fabF1 (TUM19329_17040).
Step 2: Acetoacetyl-[acp] <=> (3R)-3-Hydroxybutanoyl-[acyl-carrier protein]. (3R)-3-Hydroxybutanoyl-[acyl-carrier protein] + NADP+ <=> Acetoacetyl-[acp] + NADPH + H+ (R04533, EC 1.1.1.100). Catalysed by 3-oxoacyl-[acyl-carrier protein] reductase: fabG_1 (TUM19329_05900), ivdG (TUM19329_13370), fabG_2 (TUM19329_17020), TUM19329_30240.
Step 3: (3R)-3-Hydroxybutanoyl-[acyl-carrier protein] <=> But-2-enoyl-[acyl-carrier protein]. (3R)-3-Hydroxybutanoyl-[acyl-carrier protein] <=> But-2-enoyl-[acyl-carrier protein] + H2O (R04428, EC 4.2.1.59). Catalysed by 3-hydroxyacyl-[acyl-carrier-protein] dehydratase: fabZ_1 (TUM19329_05450), fabZ_2 (TUM19329_30210).
Step 4: But-2-enoyl-[acyl-carrier protein] <=> Butyryl-[acp]. Butyryl-[acp] + NAD+ <=> But-2-enoyl-[acyl-carrier protein] + NADH + H+ (R04429, EC 1.3.1.9). Catalysed by enoyl-[acyl-carrier protein] reductase I: fabI (TUM19329_25630). Alternatively: Butyryl-[acp] + NADP+ <=> But-2-enoyl-[acyl-carrier protein] + NADPH + H+ (R04430, EC 1.3.1.10). Catalysed by enoyl-[acyl-carrier protein] reductase I: fabI.
Step 5: Butyryl-[acp] + Malonyl-[acyl-carrier protein] => 3-Oxohexanoyl-[acp]. Butyryl-[acp] + Malonyl-[acyl-carrier protein] <=> 3-Oxohexanoyl-[acp] + CO2 + Acyl-carrier protein (R04952, EC 2.3.1.179, 2.3.1.41). Catalysed by 3-oxoacyl-[acyl-carrier-protein] synthase I: fabF_2, fabF_3, TUM19329_30190; 3-oxoacyl-[acyl-carrier-protein] synthase II: fabF_1, fabF1.
Step 6: 3-Oxohexanoyl-[acp] <=> (3R)-3-Hydroxyhexanoyl-[acyl-carrier protein]. (3R)-3-Hydroxyhexanoyl-[acyl-carrier protein] + NADP+ <=> 3-Oxohexanoyl-[acp] + NADPH + H+ (R04953, EC 1.1.1.100). Catalysed by 3-oxoacyl-[acyl-carrier protein] reductase: fabG_1, ivdG, fabG_2, TUM19329_30240.
Step 7: (3R)-3-Hydroxyhexanoyl-[acyl-carrier protein] <=> trans-Hex-2-enoyl-[acp]. (3R)-3-Hydroxyhexanoyl-[acyl-carrier protein] <=> trans-Hex-2-enoyl-[acp] + H2O (R04954, EC 4.2.1.59). Catalysed by 3-hydroxyacyl-[acyl-carrier-protein] dehydratase: fabZ_1, fabZ_2.
Step 8: trans-Hex-2-enoyl-[acp] <=> Hexanoyl-[acp]. Hexanoyl-[acp] + NAD+ <=> trans-Hex-2-enoyl-[acp] + NADH + H+ (R04955, EC 1.3.1.9). Catalysed by enoyl-[acyl-carrier protein] reductase I: fabI. Alternatively: Hexanoyl-[acp] + NADP+ <=> trans-Hex-2-enoyl-[acp] + NADPH + H+ (R04956, EC 1.3.1.10). Catalysed by enoyl-[acyl-carrier protein] reductase I: fabI.
Step 9: Hexanoyl-[acp] + Malonyl-[acyl-carrier protein] => 3-Oxooctanoyl-[acp]. Hexanoyl-[acp] + Malonyl-[acyl-carrier protein] <=> 3-Oxooctanoyl-[acp] + CO2 + Acyl-carrier protein (R04957, EC 2.3.1.179, 2.3.1.41). Catalysed by 3-oxoacyl-[acyl-carrier-protein] synthase I: fabF_2, fabF_3, TUM19329_30190; 3-oxoacyl-[acyl-carrier-protein] synthase II: fabF_1, fabF1.
Step 10: 3-Oxooctanoyl-[acp] <=> (3R)-3-Hydroxyoctanoyl-[acyl-carrier protein]. (3R)-3-Hydroxyoctanoyl-[acyl-carrier protein] + NADP+ <=> 3-Oxooctanoyl-[acp] + NADPH + H+ (R04536, EC 1.1.1.100). Catalysed by 3-oxoacyl-[acyl-carrier protein] reductase: fabG_1, ivdG, fabG_2, TUM19329_30240.
Step 11: (3R)-3-Hydroxyoctanoyl-[acyl-carrier protein] <=> trans-Oct-2-enoyl-[acp]. (3R)-3-Hydroxyoctanoyl-[acyl-carrier protein] <=> trans-Oct-2-enoyl-[acp] + H2O (R04537, EC 4.2.1.59). Catalysed by 3-hydroxyacyl-[acyl-carrier-protein] dehydratase: fabZ_1, fabZ_2.
Step 12: trans-Oct-2-enoyl-[acp] <=> Octanoyl-[acp]. Octanoyl-[acp] + NAD+ <=> trans-Oct-2-enoyl-[acp] + NADH + H+ (R04958, EC 1.3.1.9). Catalysed by enoyl-[acyl-carrier protein] reductase I: fabI. Alternatively: Octanoyl-[acp] + NADP+ <=> trans-Oct-2-enoyl-[acp] + NADPH + H+ (R04959, EC 1.3.1.10). Catalysed by enoyl-[acyl-carrier protein] reductase I: fabI.
Step 13: Octanoyl-[acp] + Malonyl-[acyl-carrier protein] => 3-Oxodecanoyl-[acp]. Octanoyl-[acp] + Malonyl-[acyl-carrier protein] <=> 3-Oxodecanoyl-[acp] + CO2 + Acyl-carrier protein (R04960, EC 2.3.1.179, 2.3.1.41). Catalysed by 3-oxoacyl-[acyl-carrier-protein] synthase I: fabF_2, fabF_3, TUM19329_30190; 3-oxoacyl-[acyl-carrier-protein] synthase II: fabF_1, fabF1.
Step 14: 3-Oxodecanoyl-[acp] <=> (3R)-3-Hydroxydecanoyl-[acyl-carrier protein]. (3R)-3-Hydroxydecanoyl-[acyl-carrier protein] + NADP+ <=> 3-Oxodecanoyl-[acp] + NADPH (R04534, EC 1.1.1.100). Catalysed by 3-oxoacyl-[acyl-carrier protein] reductase: fabG_1, ivdG, fabG_2, TUM19329_30240.
Step 15: (3R)-3-Hydroxydecanoyl-[acyl-carrier protein] <=> trans-Dec-2-enoyl-[acp]. (3R)-3-Hydroxydecanoyl-[acyl-carrier protein] <=> trans-Dec-2-enoyl-[acp] + H2O (R04535, EC 4.2.1.59). Catalysed by 3-hydroxyacyl-[acyl-carrier-protein] dehydratase: fabZ_1, fabZ_2.
Step 16: trans-Dec-2-enoyl-[acp] <=> Decanoyl-[acp]. Decanoyl-[acp] + NAD+ <=> trans-Dec-2-enoyl-[acp] + NADH + H+ (R04961, EC 1.3.1.9). Catalysed by enoyl-[acyl-carrier protein] reductase I: fabI. Alternatively: Decanoyl-[acp] + NADP+ <=> trans-Dec-2-enoyl-[acp] + NADPH + H+ (R04962, EC 1.3.1.10). Catalysed by enoyl-[acyl-carrier protein] reductase I: fabI.
Step 17: Decanoyl-[acp] + Malonyl-[acyl-carrier protein] => 3-Oxododecanoyl-[acp]. Decanoyl-[acp] + Malonyl-[acyl-carrier protein] <=> 3-Oxododecanoyl-[acp] + CO2 + Acyl-carrier protein (R04963, EC 2.3.1.179, 2.3.1.41). Catalysed by 3-oxoacyl-[acyl-carrier-protein] synthase I: fabF_2, fabF_3, TUM19329_30190; 3-oxoacyl-[acyl-carrier-protein] synthase II: fabF_1, fabF1.
Step 18: 3-Oxododecanoyl-[acp] <=> (3R)-3-Hydroxydodecanoyl-[acyl-carrier protein]. (3R)-3-Hydroxydodecanoyl-[acyl-carrier protein] + NADP+ <=> 3-Oxododecanoyl-[acp] + NADPH + H+ (R04964, EC 1.1.1.100). Catalysed by 3-oxoacyl-[acyl-carrier protein] reductase: fabG_1, ivdG, fabG_2, TUM19329_30240.
Step 19: (3R)-3-Hydroxydodecanoyl-[acyl-carrier protein] <=> trans-Dodec-2-enoyl-[acp]. (3R)-3-Hydroxydodecanoyl-[acyl-carrier protein] <=> trans-Dodec-2-enoyl-[acp] + H2O (R04965, EC 4.2.1.59). Catalysed by 3-hydroxyacyl-[acyl-carrier-protein] dehydratase: fabZ_1, fabZ_2.
Step 20: trans-Dodec-2-enoyl-[acp] <=> Dodecanoyl-[acyl-carrier protein]. Dodecanoyl-[acyl-carrier protein] + NAD+ <=> trans-Dodec-2-enoyl-[acp] + NADH + H+ (R04724, EC 1.3.1.9). Catalysed by enoyl-[acyl-carrier protein] reductase I: fabI. Alternatively: Dodecanoyl-[acyl-carrier protein] + NADP+ <=> trans-Dodec-2-enoyl-[acp] + NADPH + H+ (R04725, EC 1.3.1.10). Catalysed by enoyl-[acyl-carrier protein] reductase I: fabI.
Step 21: Dodecanoyl-[acyl-carrier protein] + Malonyl-[acyl-carrier protein] => 3-Oxotetradecanoyl-[acp]. Dodecanoyl-[acyl-carrier protein] + Malonyl-[acyl-carrier protein] <=> 3-Oxotetradecanoyl-[acp] + CO2 + Acyl-carrier protein (R04726, EC 2.3.1.179, 2.3.1.41). Catalysed by 3-oxoacyl-[acyl-carrier-protein] synthase I: fabF_2, fabF_3, TUM19329_30190; 3-oxoacyl-[acyl-carrier-protein] synthase II: fabF_1, fabF1.
Step 22: 3-Oxotetradecanoyl-[acp] <=> (3R)-3-Hydroxytetradecanoyl-[acyl-carrier protein]. (3R)-3-Hydroxytetradecanoyl-[acyl-carrier protein] + NADP+ <=> 3-Oxotetradecanoyl-[acp] + NADPH + H+ (R04566, EC 1.1.1.100). Catalysed by 3-oxoacyl-[acyl-carrier protein] reductase: fabG_1, ivdG, fabG_2, TUM19329_30240.
Step 23: (3R)-3-Hydroxytetradecanoyl-[acyl-carrier protein] <=> trans-Tetradec-2-enoyl-[acp]. (3R)-3-Hydroxytetradecanoyl-[acyl-carrier protein] <=> trans-Tetradec-2-enoyl-[acp] + H2O (R04568, EC 4.2.1.59). Catalysed by 3-hydroxyacyl-[acyl-carrier-protein] dehydratase: fabZ_1, fabZ_2.
Step 24: trans-Tetradec-2-enoyl-[acp] <=> Tetradecanoyl-[acp]. Tetradecanoyl-[acp] + NAD+ <=> trans-Tetradec-2-enoyl-[acp] + NADH + H+ (R04966, EC 1.3.1.9). Catalysed by enoyl-[acyl-carrier protein] reductase I: fabI. Alternatively: Tetradecanoyl-[acp] + NADP+ <=> trans-Tetradec-2-enoyl-[acp] + NADPH + H+ (R04967, EC 1.3.1.10). Catalysed by enoyl-[acyl-carrier protein] reductase I: fabI.
Step 25: Tetradecanoyl-[acp] + Malonyl-[acyl-carrier protein] => 3-Oxohexadecanoyl-[acp]. Tetradecanoyl-[acp] + Malonyl-[acyl-carrier protein] <=> 3-Oxohexadecanoyl-[acp] + CO2 + Acyl-carrier protein (R04968, EC 2.3.1.179, 2.3.1.41). Catalysed by 3-oxoacyl-[acyl-carrier-protein] synthase I: fabF_2, fabF_3, TUM19329_30190; 3-oxoacyl-[acyl-carrier-protein] synthase II: fabF_1, fabF1.
Step 26: 3-Oxohexadecanoyl-[acp] <=> (3R)-3-Hydroxypalmitoyl-[acyl-carrier protein]. (3R)-3-Hydroxypalmitoyl-[acyl-carrier protein] + NADP+ <=> 3-Oxohexadecanoyl-[acp] + NADPH + H+ (R04543, EC 1.1.1.100). Catalysed by 3-oxoacyl-[acyl-carrier protein] reductase: fabG_1, ivdG, fabG_2, TUM19329_30240.
Step 27: (3R)-3-Hydroxypalmitoyl-[acyl-carrier protein] <=> trans-Hexadec-2-enoyl-[acp]. (3R)-3-Hydroxypalmitoyl-[acyl-carrier protein] <=> trans-Hexadec-2-enoyl-[acp] + H2O (R04544, EC 4.2.1.59). Catalysed by 3-hydroxyacyl-[acyl-carrier-protein] dehydratase: fabZ_1, fabZ_2.
Step 28: trans-Hexadec-2-enoyl-[acp] <=> Hexadecanoyl-[acp]. Hexadecanoyl-[acp] + NAD+ <=> trans-Hexadec-2-enoyl-[acp] + NADH + H+ (R04969, EC 1.3.1.9). Catalysed by enoyl-[acyl-carrier protein] reductase I: fabI. Alternatively: Hexadecanoyl-[acp] + NADP+ <=> trans-Hexadec-2-enoyl-[acp] + NADPH + H+ (R04970, EC 1.3.1.10). Catalysed by enoyl-[acyl-carrier protein] reductase I: fabI.

## Reaction sequence 2 (genes listed for only part of it)
Step 1: Acetyl-CoA <=> Malonyl-CoA. ATP + Acetyl-CoA + HCO3- <=> ADP + Orthophosphate + Malonyl-CoA (R00742, EC 6.4.1.2). Catalysed by acetyl-CoA carboxylase, biotin carboxylase subunit: accC (TUM19329_05040); acetyl-CoA carboxylase carboxyl transferase subunit alpha: accA (TUM19329_13510); acetyl-CoA carboxylase carboxyl transferase subunit beta: accD (TUM19329_16390).
Step 2: Malonyl-CoA => Malonyl-[acyl-carrier protein]. Malonyl-CoA + Acyl-carrier protein <=> CoA + Malonyl-[acyl-carrier protein] (R01626, EC 2.3.1.39). Catalysed by [acyl-carrier-protein] S-malonyltransferase: TUM19329_17010.
Step 3: From the substrate of step 1: Acetyl-CoA => Acetyl-[acyl-carrier protein]. Reaction R01624.
Step 4: Acetyl-[acyl-carrier protein] + Malonyl-[acyl-carrier protein] => Acetoacetyl-[acp]. Reaction R04355 (fabF_2, fabF_3, TUM19329_30190, fabF_1, fabF1), as in step 1 of reaction sequence 1.
- Alternative to steps 3-4: Acetyl-CoA + Malonyl-[acyl-carrier protein] => Acetoacetyl-[acp]. Acetyl-CoA + Malonyl-[acyl-carrier protein] <=> Acetoacetyl-[acp] + CoA + CO2 (R10707, EC 2.3.1.180). Catalysed by 3-oxoacyl-[acyl-carrier-protein] synthase III: TUM19329_05860, fabH_1 (TUM19329_05910), fabH2 (TUM19329_09850), fabH_2 (TUM19329_17000).

## Further reactions
- Hexadecanoic acid => Palmitoyl-CoA. ATP + Hexadecanoic acid + CoA <=> AMP + Palmitoyl-CoA + Diphosphate (R01280, EC 6.2.1.3). Catalysed by long-chain-fatty-acid---CoA ligase: TUM19329_05880, fadD-1 (TUM19329_18770), TUM19329_24860.
- Acyl-[acyl-carrier protein] + Malonyl-[acyl-carrier protein] => 3-Oxoacyl-[acyl-carrier protein]. Acyl-[acyl-carrier protein] + Malonyl-[acyl-carrier protein] <=> 3-Oxoacyl-[acyl-carrier protein] + CO2 + Acyl-carrier protein (R02768, EC 2.3.1.179, 2.3.1.41). Catalysed by 3-oxoacyl-[acyl-carrier-protein] synthase I: fabF_2, fabF_3, TUM19329_30190; 3-oxoacyl-[acyl-carrier-protein] synthase II: fabF_1, fabF1.
- 3-Oxoacyl-[acyl-carrier protein] <=> (3R)-3-Hydroxyacyl-[acyl-carrier protein]. (3R)-3-Hydroxyacyl-[acyl-carrier protein] + NADP+ <=> 3-Oxoacyl-[acyl-carrier protein] + NADPH + H+ (R02767, EC 1.1.1.100). Catalysed by 3-oxoacyl-[acyl-carrier protein] reductase: fabG_1, ivdG, fabG_2, TUM19329_30240.
- (3R)-3-Hydroxyacyl-[acyl-carrier protein] <=> trans-2,3-Dehydroacyl-[acyl-carrier protein]. (3R)-3-Hydroxyacyl-[acyl-carrier protein] <=> trans-2,3-Dehydroacyl-[acyl-carrier protein] + H2O (R10208, EC 4.2.1.59). Catalysed by 3-hydroxyacyl-[acyl-carrier-protein] dehydratase: fabZ_1, fabZ_2.
- trans-2,3-Dehydroacyl-[acyl-carrier protein] <=> Acyl-[acyl-carrier protein]. Acyl-[acyl-carrier protein] + NAD+ <=> trans-2,3-Dehydroacyl-[acyl-carrier protein] + NADH + H+ (R01403, EC 1.3.1.9). Catalysed by enoyl-[acyl-carrier protein] reductase I: fabI.
- trans-2,3-Dehydroacyl-[acyl-carrier protein] <=> Acyl-[acyl-carrier protein]. Acyl-[acyl-carrier protein] + NADP+ <=> trans-2,3-Dehydroacyl-[acyl-carrier protein] + NADPH + H+ (R01404, EC 1.3.1.10). Catalysed by enoyl-[acyl-carrier protein] reductase I: fabI.
- Hexadecanoyl-[acp] + Malonyl-[acyl-carrier protein] => 3-Oxostearoyl-[acp]. Hexadecanoyl-[acp] + Malonyl-[acyl-carrier protein] <=> 3-Oxostearoyl-[acp] + Acyl-carrier protein + CO2 (R07762, EC 2.3.1.179, 2.3.1.41). Catalysed by 3-oxoacyl-[acyl-carrier-protein] synthase I: fabF_2, fabF_3, TUM19329_30190; 3-oxoacyl-[acyl-carrier-protein] synthase II: fabF_1, fabF1.
- 3-Oxostearoyl-[acp] <=> (3R)-3-Hydroxyoctadecanoyl-[acyl-carrier protein]. 3-Oxostearoyl-[acp] + NADPH + H+ <=> (3R)-3-Hydroxyoctadecanoyl-[acyl-carrier protein] + NADP+ (R07763, EC 1.1.1.100). Catalysed by 3-oxoacyl-[acyl-carrier protein] reductase: fabG_1, ivdG, fabG_2, TUM19329_30240.
- (3R)-3-Hydroxyoctadecanoyl-[acyl-carrier protein] <=> (2E)-Octadecenoyl-[acp]. (3R)-3-Hydroxyoctadecanoyl-[acyl-carrier protein] <=> (2E)-Octadecenoyl-[acp] + H2O (R07764, EC 2.3.1.-, 4.2.1.-). Catalysed by 3-hydroxyacyl-[acyl-carrier-protein] dehydratase: fabZ_1, fabZ_2.
- (2E)-Octadecenoyl-[acp] <=> Octadecanoyl-[acyl-carrier protein]. (2E)-Octadecenoyl-[acp] + NADH + H+ <=> Octadecanoyl-[acyl-carrier protein] + NAD+ (R07765, EC 1.3.1.9). Catalysed by enoyl-[acyl-carrier protein] reductase I: fabI.
- Long-chain fatty acid => Long-chain acyl-CoA. ATP + Long-chain fatty acid + CoA <=> AMP + Diphosphate + Long-chain acyl-CoA (R00390, EC 6.2.1.3). Catalysed by long-chain-fatty-acid---CoA ligase: TUM19329_05880, fadD-1, TUM19329_24860.

The pathway described above: Fatty acid biosynthesis - Legionella antarctica
KEGG pathway lant00061
Class: Metabolism > Lipid metabolism

## Modules complete in this genome
- beta-Oxidation, acyl-CoA synthesis (M00086)
- Fatty acid biosynthesis, elongation (M00083)
